AGORA2 Clostridium sp 7 2 43FAA: Purine synthesis
Organism: Clostridium sp 7 2 43FAA
11 reactions and 11 genes.

- N6-(1,2-Dicarboxyethyl)-AMP <=> AMP + Fumarate in the cytosol. adenylsuccinate lyase (EC 4.3.2.2), encoded by 457396.3.peg.1584.
- (S)-2-[5-Amino-1-(5-phospho-D-ribosyl)imidazole-4-carboxamido]succinate <=> 5-Amino-1-(5-Phospho-D-ribosyl)imidazole-4-carboxamide + Fumarate in the cytosol. adenylosuccinate lyase (EC 4.3.2.2), encoded by 457396.3.peg.1584.
- 10-Formyltetrahydrofolate + 5-Amino-1-(5-Phospho-D-ribosyl)imidazole-4-carboxamide <=> 5-Formamido-1-(5-phospho-D-ribosyl)imidazole-4-carboxamide + 5,6,7,8-Tetrahydrofolate in the cytosol. Phosphoribosylaminoimidazolecarboxamide Formyltransferase (EC 2.1.2.3), encoded by 457396.3.2298_12.peg or 457396.3.2299_12.peg.
- Water + IMP <=> 5-Formamido-1-(5-phospho-D-ribosyl)imidazole-4-carboxamide in the cytosol. IMP Cyclohydrolase (EC 2.1.2.3, 3.5.4.10), encoded by 457396.3.2298_12.peg or 457396.3.2299_12.peg.
- L-glutamine + Water + 5-Phospho-alpha-D-ribose 1-diphosphate => L-glutamate + Diphosphate + 5-Phospho-beta-D-ribosylamine in the cytosol. Glutamine Phosphoribosyldiphosphate Amidotransferase (EC 2.4.2.14), encoded by 457396.3.2302.peg or 457396.3.2303.peg.
- ATP + Glycine + 5-Phospho-beta-D-ribosylamine => ADP + N1-(5-Phospho-D-ribosyl)glycinamide + proton + hydrogenphosphate in the cytosol. phosphoribosylglycinamide synthetase (EC 6.3.4.13), encoded by 457396.3.2297.peg.
- 10-Formyltetrahydrofolate + N1-(5-Phospho-D-ribosyl)glycinamide => N2-Formyl-N1-(5-phospho-D-ribosyl)glycinamide + proton + 5,6,7,8-Tetrahydrofolate in the cytosol. phosphoribosylglycinamide formyltransferase, irreversible (EC 2.1.2.2), encoded by 457396.3.2300_3.peg.
- ATP + N2-Formyl-N1-(5-phospho-D-ribosyl)glycinamide + L-glutamine + Water => ADP + 2-(Formamido)-N1-(5-phospho-D-ribosyl)acetamidine + L-glutamate + proton + hydrogenphosphate in the cytosol. Phosphoribosylformylglycinamidine Synthase (EC 6.3.5.3), encoded by 457396.3.2306_5_6.peg or 457396.3.2306_5_6.peg.
- ATP + 2-(Formamido)-N1-(5-phospho-D-ribosyl)acetamidine => ADP + 5-amino-1-(5-phospho-D-ribosyl)imidazole + 2 proton + hydrogenphosphate in the cytosol. phosphoribosylaminoimidazole synthase (EC 6.3.3.1), encoded by 457396.3.2301_8.peg.
- 5-amino-1-(5-phospho-D-ribosyl)imidazole + ATP + Bicarbonate => 5-amino-1-(5-phospho-D-ribosyl)imidazole-4-carboxylate + ADP + proton + hydrogenphosphate in the cytosol. Phosphoribosylaminoimidazole carboxylase (EC 4.1.1.21), encoded by 457396.3.2305_22.peg.
- 5-amino-1-(5-phospho-D-ribosyl)imidazole-4-carboxylate + L-aspartate + ATP => (S)-2-[5-Amino-1-(5-phospho-D-ribosyl)imidazole-4-carboxamido]succinate + ADP + proton + hydrogenphosphate in the cytosol. phosphoribosylaminoimidazolesuccinocarboxamide synthase (EC 6.3.2.6), encoded by 457396.3.2304_10.peg.

Genes: 457396.3.peg.1584, 457396.3.2298_12.peg, 457396.3.2299_12.peg, 457396.3.2305_22.peg, 457396.3.2300_3.peg, 457396.3.2302.peg, 457396.3.2303.peg, 457396.3.2297.peg, 457396.3.2301_8.peg, 457396.3.2304_10.peg, 457396.3.2306_5_6.peg